MapMan bin: Coenzyme metabolism > iron-sulfur cluster assembly machinery > plastidial SUF system
Species: Brassica napus
Database: MapMan bin assignment (PLAZA 5.0)
Identifier: 7.11.1
Parent bin: Coenzyme metabolism > iron-sulfur cluster assembly machinery
Child terms with annotated genes: Coenzyme metabolism > iron-sulfur cluster assembly machinery > plastidial SUF system > assembly phase (18); Coenzyme metabolism > iron-sulfur cluster assembly machinery > plastidial SUF system > transfer phase (23)

Coenzyme metabolism > iron-sulfur cluster assembly machinery > plastidial SUF system > assembly phase (18):
A01p17770, A02p14510, A03p36690, A05p24790, A05p38510, A07p34380, A09p26110, A10p08480, C01p22490, C02p23540, C03p44320, C05p06600, C05p38480, C05p57410, C06p42100, C06p42160, C09p33150, C09p38860

Coenzyme metabolism > iron-sulfur cluster assembly machinery > plastidial SUF system > transfer phase (23):
A01p17190, A01p29780, A03p08420, A03p27570, A03p31360, A03p58410, A06p07270, A08p33930, A10p08660, A10p21840, A10p27630, C01p21510, C01p37610, C03p09820, C03p33280, C03p38270, C05p08790, C07p56430, C08p13740, C09p09990, C09p38620, C09p59590, C09p67690
